One subsystem of EMBL GEMs Micromonospora avicenniae DSM 45758, a genome-scale metabolic model of Micromonospora avicenniae DSM 45758: 6 reactions and 3 genes.
The model file names no subsystems; reactions are grouped by the subsystem or pathway that their identifiers have in BiGG, VMH, KEGG or MetaCyc, so a group may be only a fragment of its pathway.

reaction | equation | compartment | EC | gene rule | PMID
Carboxylic acid dissociation | CO2 + H2O ⇌ Carbonic acid | cytosol | - | WP_076470722.1 | -
Nitrate reductase (Ubiquinol-8) | Ubiquinol-8 [cytosol] + Nitrate [periplasm] → Ubiquinone-8 [cytosol] + H2O [periplasm] + Nitrite [periplasm] | several | - | - | -
Nitrite Reductase (Ubiquinole-8, periplasm) | 3 Ubiquinol-8 [cytosol] + 2 H+ [periplasm] + Nitrite [periplasm] → 3 Ubiquinone-8 [cytosol] + 2 H2O [periplasm] + Ammonium [periplasm] | several | - | - | -
Nitric oxide dioxygenase | Nicotinamide adenine dinucleotide - reduced + 2 Nitric oxide + 2 O2 → H+ + Nicotinamide adenine dinucleotide + 2 Nitrate | cytosol | 1.14.12.17 | WP_076469981.1 | -
Ferredoxin-nitrate reductase | 2 H+ + Nitrate + 2 Reduced ferredoxin → H2O + Nitrite + 2 Oxidized ferredoxin | cytosol | 1.7.7.2 | WP_076470694.1 | -
Nitric oxide dioxygenase | Nicotinamide adenine dinucleotide phosphate - reduced + 2 Nitric oxide + 2 O2 → H+ + Nicotinamide adenine dinucleotide phosphate + 2 Nitrate | cytosol | 1.14.12.17 | WP_076469981.1 | -

Genes: WP_076470722.1, WP_076470694.1, WP_076469981.1

Subsystem: Nitrogen metabolism